UMP biosynthesis via de novo pathway in Paraburkholderia fynbosensis

Class: Pyrimidine metabolism. Proteins placed by automatic annotation (unreviewed entries).

Sub-pathway: (S)-dihydroorotate from bicarbonate
Step 1 of 3: carbamoyl-phosphate synthase (glutamine-hydrolyzing) (EC 6.3.5.5); glutaminase (EC 3.5.1.2). Genes: carA_2 (LMG27177_04185, A0A6J5GAY1)
  hydrogencarbonate + L-glutamine + 2 ATP + H2O = carbamoyl phosphate + L-glutamate + 2 ADP + phosphate + 2 H(+) [RHEA:18633]
  L-glutamine + H2O = L-glutamate + NH4(+) [RHEA:15889]
Step 1 of 3: carbamoyl-phosphate synthase (glutamine-hydrolyzing) (EC 6.3.5.5); carbamoyl-phosphate synthase (ammonia) (EC 6.3.4.16). Genes: carB_1 (LMG27177_04184, A0A6J5GEG6)
  hydrogencarbonate + L-glutamine + 2 ATP + H2O = carbamoyl phosphate + L-glutamate + 2 ADP + phosphate + 2 H(+) [RHEA:18633]
  hydrogencarbonate + NH4(+) + 2 ATP = carbamoyl phosphate + 2 ADP + phosphate + 2 H(+) [RHEA:18029]
Step 2 of 3: aspartate carbamoyltransferase (EC 2.1.3.2). Genes: pyrB_1 (LMG27177_01409, A0A6J5FQ46), pyrB_2 (LMG27177_02488, A0A6J5G080)
  carbamoyl phosphate + L-aspartate = N-carbamoyl-L-aspartate + phosphate + H(+) [RHEA:20013]
Step 3 of 3: dihydroorotase (EC 3.5.2.3). Genes: pyrC (LMG27177_00722, A0A6J5FFT6)
  (S)-dihydroorotate + H2O = N-carbamoyl-L-aspartate + H(+) [RHEA:24296]

Sub-pathway: orotate from (S)-dihydroorotate (quinone route)
Step 1 of 1: dihydroorotate dehydrogenase (quinone) (EC 1.3.5.2). Genes: pyrD (LMG27177_00325, A0A6J5FFC7)
  (S)-dihydroorotate + a quinone = orotate + a quinol [RHEA:30187]

Sub-pathway: UMP from orotate
Step 1 of 2: orotate phosphoribosyltransferase (EC 2.4.2.10). Genes: pyrE (LMG27177_05890, A0A6J5GU30)
  orotidine 5'-phosphate + diphosphate = orotate + 5-phospho-alpha-D-ribose 1-diphosphate [RHEA:10380]
Step 2 of 2: orotidine-5'-phosphate decarboxylase (EC 4.1.1.23). Genes: pyrF (LMG27177_00682, A0A6J5FFK6)
  orotidine 5'-phosphate + H(+) = UMP + CO2 [RHEA:11596]
